L-phenylalanine degradation in Parasphingopyxis marina

Class: Amino-acid degradation. Proteins placed by automatic annotation (unreviewed entries).

Sub-pathway: acetoacetate and fumarate from L-phenylalanine
Step 1 of 6: phenylalanine 4-monooxygenase (EC 1.14.16.1). Genes: H6P80_14395 (A0A842I202)
  (6R)-L-erythro-5,6,7,8-tetrahydrobiopterin + L-phenylalanine + O2 = (4aS,6R)-4a-hydroxy-L-erythro-5,6,7,8-tetrahydrobiopterin + L-tyrosine [RHEA:20273]
Step 4 of 6: homogentisate 1,2-dioxygenase (EC 1.13.11.5). Genes: hmgA (H6P80_04130, A0A842HWT0)
  homogentisate + O2 = 4-maleylacetoacetate + H(+) [RHEA:15449]
